Acetylcholine regulates insulin secretion

Organism: Caenorhabditis elegans
Source: Reactome R-CEL-399997; GO: positive regulation of insulin secretion (GO:0032024)

Inferred computationally, by protein orthology, from the curated human pathway; names of forms and residue numbers follow that pathway's proteins.

Part of: Regulation of insulin secretion

PMID: 12161432, 11588141

Steps:

Step 1. Diacylgycerol activates Protein kinase C, alpha type
Equation: DAG [plasma membrane] + PRKCA (pkc-2) [cytosol] => Protein Kinase C, alpha type: DAG [plasma membrane]
Enzyme or catalyst: PRKCA (pkc-2) [cytosol], diacylglycerol binding
Where:
  DAG = 1,2-diacyl-sn-glycerol
  Protein Kinase C, alpha type: DAG = complex of DAG, PRKCA (pkc-2)
PMID: 11997388, 11588141
Leads on, in another pathway, to: Activated PKC-alpha activate MMP3 (in EGFR Transactivation by Gastrin)

Members (1): pkc-2